Tetrahydrofolate interconversion in Streptomyces agglomeratus

Class: One-carbon metabolism. Proteins placed by automatic annotation (unreviewed entries).

Member: glycine hydroxymethyltransferase (EC 2.1.2.1). Genes: glyA (AS594_10895, A0A1E5P5T8), glyA (AS594_13790, A0A1E5P791), glyA (AS594_11435, A0A1E5PJ15)
  (6R)-5,10-methylene-5,6,7,8-tetrahydrofolate + glycine + H2O = (6S)-5,6,7,8-tetrahydrofolate + L-serine [RHEA:15481]
Member: methylenetetrahydrofolate reductase (NADH) (EC 1.5.1.54); methylenetetrahydrofolate reductase [NAD(P)H] (EC 1.5.1.20). Genes: AS594_25145 (A0A1E5PCK7)
  (6S)-5-methyl-5,6,7,8-tetrahydrofolate + NAD(+) = (6R)-5,10-methylene-5,6,7,8-tetrahydrofolate + NADH + H(+) [RHEA:19821]
Member: methylenetetrahydrofolate dehydrogenase (NADP(+)) (EC 1.5.1.5); methenyltetrahydrofolate cyclohydrolase (EC 3.5.4.9). Genes: folD (AS594_14005, A0A1E5P7D7)
  (6R)-5,10-methylene-5,6,7,8-tetrahydrofolate + NADP(+) = (6R)-5,10-methenyltetrahydrofolate + NADPH [RHEA:22812]
  (6R)-5,10-methenyltetrahydrofolate + H2O = (6R)-10-formyltetrahydrofolate + H(+) [RHEA:23700]
